Protein neddylation in Blumeria hordei DH14

Class: Protein modification. Proteins placed by automatic annotation (unreviewed entries).

Other members. Genes: BGHDH14_bghG002307000001001 (N1J856), BGHDH14_bgh01941 (N1J966)
